Serratia ureilytica FDAARGOS_1089

Carbohydrate-active enzymes of this genome, by CAZy family (locus or protein name [GenBank protein]).
Taxonomy ID: 300181
Lineage: cellular organisms; Bacteria; Pseudomonadati; Pseudomonadota; Gammaproteobacteria; Enterobacterales; Yersiniaceae; Serratia
Glycoside Hydrolases (GH) in 42 proteins; GlycosylTransferases (GT) in 49 proteins; Carbohydrate Esterases (CE) in 3 proteins; Auxiliary Activitys (AA) in 2 proteins; Carbohydrate-Binding Modules (CBM) in 12 proteins

GH1
  I6I46_01095 [QQU63428.1]
  I6I46_23935 (AscB) [QQU63077.1]
  I6I46_11245 [QQU65287.1]
  I6I46_02470 [QQU63684.1]
GH2
  I6I46_14780 [QQU61387.1]
GH3
  I6I46_10175 [QQU65095.1]
  I6I46_05640 (BglX) [QQU64261.1]
  I6I46_08395 (NagZ) [QQU64774.1]
GH4
  I6I46_21920 [QQU62703.1]
GH8
  I6I46_24055 (BcsZ) [QQU65770.1]
GH13
  I6I46_00925 (TreC) [QQU63399.1]
  I6I46_05770 (AmyA) [QQU64286.1]
GH18
  I6I46_23990 [QQU63085.1]
  I6I46_12455 [QQU65512.1]
GH18+CBM12
  I6I46_04805 [QQU64109.1]
GH18+CBM5
  I6I46_16600 [QQU61713.1]
GH20
  I6I46_04850 [QQU64118.1]
  I6I46_00945 [QQU63403.1]
GH23
  I6I46_01680 (SltY) [QQU65558.1]
  I6I46_09485 [QQU65628.1]
  I6I46_19430 (MltC) [QQU62242.1]
  I6I46_17490 (MltF) [QQU65717.1]
  I6I46_20025 [QQU62345.1]
GH23+CBM50+CBM50
  I6I46_02810 (MltD) [QQU63738.1]
GH24
  I6I46_04345 [QQU64027.1]
  I6I46_20345 [QQU62406.1]
  I6I46_02675 [QQU63718.1]
GH31
  I6I46_17240 [QQU61835.1]
GH32
  I6I46_19970 [QQU65744.1]
  I6I46_09210 [QQU64922.1]
GH73
  I6I46_13555 (FlgJ) [QQU61162.1]
GH77
  I6I46_22130 (MalQ) [QQU62745.1]
GH102
  I6I46_18265 (MltA) [QQU62026.1]
GH103
  I6I46_12590 [QQU65664.1]
  I6I46_16195 (MltB) [QQU61644.1]
GH186
  I6I46_08090 (MdoG) [QQU64716.1]
GHnc
  I6I46_14015 [QQU61248.1]
  I6I46_19760 [QQU62297.1]
  I6I46_08290 (MltG) [QQU64754.1]
GT1
  I6I46_01835 [QQU65560.1]
GT2
  I6I46_09600 (ArnC) [QQU64989.1]
  I6I46_24045 (BcsA) [QQU63096.1]
  I6I46_14690 [QQU61371.1]
  I6I46_23010 [QQU62905.1]
  I6I46_08095 (MdoH) [QQU64717.1]
  I6I46_23050 [QQU62913.1]
  I6I46_12885 [QQU61032.1]
  I6I46_13220 [QQU61096.1]
  I6I46_13210 [QQU61094.1]
  I6I46_06855 [QQU64486.1]
  I6I46_13230 [QQU61098.1]
  I6I46_10705 [QQU65190.1]
  I6I46_13205 [QQU61093.1]
GT4
  I6I46_06790 [QQU64474.1]
  I6I46_13225 [QQU61097.1]
  I6I46_23030 [QQU62909.1]
  I6I46_23000 [QQU62903.1]
  I6I46_06795 [QQU64475.1]
  I6I46_23035 [QQU62910.1]
  I6I46_06870 [QQU64489.1]
  I6I46_06770 [QQU64470.1]
GT4+GT4
  I6I46_06875 [QQU64490.1]
GT5
  I6I46_22170 (GlgA) [QQU62753.1]
GT9
  I6I46_22990 (RfaF) [QQU62901.1]
  I6I46_04510 (RfaQ) [QQU64057.1]
  I6I46_22995 (RfaC) [QQU62902.1]
  I6I46_23015 [QQU62906.1]
  I6I46_23025 (RfaQ) [QQU62908.1]
  I6I46_23040 [QQU62911.1]
GT19
  I6I46_18090 (LpxB) [QQU61992.1]
GT20
  I6I46_01170 (fragment) [QQU63441.1]
GT26
  I6I46_24165 (RffM) [QQU63118.1]
GT28
  I6I46_02095 (MurG) [QQU63612.1]
GT30
  I6I46_23045 (WaaA) [QQU62912.1]
GT35
  I6I46_22165 (GlgP) [QQU62752.1]
  I6I46_22135 (MalP) [QQU62746.1]
GT51
  I6I46_20680 (MtgA) [QQU62470.1]
  I6I46_18190 (PbpC) [QQU62011.1]
  I6I46_19150 (MrcB) [QQU62188.1]
  I6I46_22015 (MrcA) [QQU62722.1]
GT56
  I6I46_24155 [QQU63116.1]
GT83
  I6I46_09615 (ArnT) [QQU64991.1]
GT119
  I6I46_02090 (FtsW) [QQU63611.1]
  I6I46_04660 (MrdB) [QQU64086.1]
GT120
  I6I46_24160 (WzyE) [QQU63117.1]
GT121
  I6I46_23005 [QQU62904.1]
  I6I46_04515 [QQU64058.1]
GTnc
  I6I46_10710 [QQU65191.1]
CE4
  I6I46_04535 (PuuE) [QQU64062.1]
CE9
  I6I46_04820 (NagA) [QQU64112.1]
CE11
  I6I46_02125 (LpxC) [QQU63618.1]
AA10
  I6I46_16610 [QQU61715.1]
AA10+CBM73
  I6I46_03820 (GbpA) [QQU63929.1]
CBM34+GH13
  I6I46_03470 (MalZ) [QQU63862.1]
CBM48+GH13
  I6I46_22180 (GlgX) [QQU62755.1]
  I6I46_22185 (GlgB) [QQU62756.1]
CBM50
  I6I46_13040 (LysM) [QQU61062.1]
  I6I46_12685 (MepM) [QQU60997.1]
  I6I46_02415 (NlpD) [QQU63675.1]
  I6I46_18635 [QQU62094.1]
CBM50+CBM50
  I6I46_00380 (AmiB) [QQU63298.1]